MapMan bin: Phytohormone action > auxin > perception and signal transduction > transcriptional co-repressor (TPL/TPR)
Species: Amborella trichopoda
Database: MapMan bin assignment (PLAZA 5.0)
Identifier: 11.2.2.3
Parent bin: Phytohormone action > auxin > perception and signal transduction

Genes assigned to this bin (3):
- ATR0693G451
- ATR0724G022
- ATR0829G198
